Heme biosynthesis in Salipiger abyssi JLT2014

Genome GCF_001975705.1 (Alphaproteobacteria); 10 of 14 orthologous groups present.

- GlnS, Glutamyl-tRNA synthetase (COG0008; EC 6.1.1.17): Ga0080574_RS11320 (WP_076698916.1, 445 aa), Ga0080574_RS20290 (WP_076703746.1, 285 aa), Ga0080574_RS21520 (WP_076704358.1, 468 aa)
- HemB, Delta-aminolevulinic acid dehydratase (porphobilinogen synthase) (COG0113; EC 4.2.1.24): Ga0080574_RS22090 (WP_076704688.1, 332 aa)
- HemC, Porphobilinogen deaminase (COG0181; EC 2.5.1.61): Ga0080574_RS09180 (WP_076697617.1, 320 aa)
- HemD, Uroporphyrinogen-III synthase (COG1587; EC 4.2.1.75): Ga0080574_RS11165 (WP_076698827.1, 248 aa)
- HemE, Uroporphyrinogen-III decarboxylase (COG0407; EC 4.1.1.37): Ga0080574_RS09175 (WP_076697615.1, 343 aa)
- HemF, Coproporphyrinogen III oxidase, oxygen-dependent (COG0408; EC 1.3.3.3): Ga0080574_RS08270 (WP_076696919.1, 298 aa)
- HemN, Coproporphyrinogen III oxidase, SAM-dependent (COG0635; EC 1.3.98.3): Ga0080574_RS11595 (WP_237219364.1, 385 aa), Ga0080574_RS16210 (WP_076701988.1, 451 aa)
- HemY, Protoporphyrinogen IX oxidase (COG1232; EC 1.3.3.4): Ga0080574_RS12825 (WP_083716837.1, 471 aa)
- HemJ, Protoporphyrinogen oxidase HemJ (COG1981; EC 1.3.99.-): Ga0080574_RS10855 (WP_076698655.1, 136 aa)
- HemH, Protoheme ferro-lyase (ferrochelatase) (COG0276; EC 4.99.1.1): Ga0080574_RS11440 (WP_076698987.1, 353 aa)
Not found in this genome: HemA (COG0373), HemL (COG0001), FldA (COG0716), CysG2 (COG1648)
